MapMan bin: Coenzyme metabolism > iron-sulfur cluster assembly machinery > cytosolic CIA system > transfer phase > assembly factor (MMS19)
Species: Citrus clementina
Database: MapMan bin assignment (PLAZA 5.0)
Identifier: 7.11.3.2.3
Parent bin: Coenzyme metabolism > iron-sulfur cluster assembly machinery > cytosolic CIA system > transfer phase

Genes assigned to this bin (1):
- LOC18035969 (MMS19 nucleotide excision repair protein homolog)
